One subsystem of EMBL GEMs Acidiferrobacter thiooxydans ZJ, a genome-scale metabolic model of Acidiferrobacter thiooxydans ZJ: 8 reactions and 7 genes.
The model file names no subsystems; reactions are grouped by the subsystem or pathway that their identifiers have in BiGG, VMH, KEGG or MetaCyc, so a group may be only a fragment of its pathway.

1. D-serine dehydrogenase
   NADP+ + D-Serine <-> 2-Aminomalonate semialdehyde + H+ + NADPH  (cytosol)
   Genes: WP_065970482.1

2. L-serine dehydrogenase, EC 1.1.1.276
   NADP+ + L-Serine <-> 2-Aminomalonate semialdehyde + H+ + NADPH  (cytosol)
   Genes: WP_065970482.1

3. Phosphoglycerate dehydrogenase, EC 1.1.1.95
   3-Phospho-D-glycerate + NAD+ -> 3-Phosphohydroxypyruvate + H+ + NADH  (cytosol)
   Genes: WP_065972170.1

4. Phosphoserine transaminase, EC 2.6.1.52
   3-Phosphohydroxypyruvate + L-Glutamate -> 2-Oxoglutarate + O-Phospho-L-serine  (cytosol)
   Genes: WP_065972169.1

5. Phosphoserine phosphatase (L-serine), EC 3.1.3.3
   H2O + O-Phospho-L-serine -> Phosphate + L-Serine  (cytosol)
   Genes: WP_065969858.1 or WP_065971426.1

6. Glycine hydroxymethyltransferase, reversible, EC 2.1.2.1
   L-Serine + 5,6,7,8-Tetrahydrofolate <-> Glycine + H2O + 5,10-Methylenetetrahydrofolate  (cytosol)
   Genes: WP_065970305.1

7. Glycine C-acetyltransferase, EC 2.3.1.37
   Acetyl-CoA + Glycine <-> L-2-Amino-3-oxobutanoate + CoA  (cytosol)

8. L-serine deaminase, EC 4.3.1.19
   L-Serine -> Ammonium + Pyruvate  (cytosol)
   Genes: WP_065971941.1

Subsystem: Glycine and Serine Metabolism